L-serine biosynthesis in [Actinobacillus] rossii

Class: Amino-acid biosynthesis. Proteins placed by automatic annotation (unreviewed entries).

Sub-pathway: L-serine from 3-phospho-D-glycerate
Step 1 of 3: phosphoglycerate dehydrogenase (EC 1.1.1.95); 2-oxoglutarate reductase (EC 1.1.1.399). Genes: serA (NCTC10801_01224, A0A380TQR0)
  (2R)-3-phosphoglycerate + NAD(+) = 3-phosphooxypyruvate + NADH + H(+) [RHEA:12641]
  (R)-2-hydroxyglutarate + NAD(+) = 2-oxoglutarate + NADH + H(+) [RHEA:49612]
Step 2 of 3: phosphoserine transaminase (EC 2.6.1.52). Genes: serC (NCTC10801_02586, A0A380U5C3)
  O-phospho-L-serine + 2-oxoglutarate = 3-phosphooxypyruvate + L-glutamate [RHEA:14329]
  4-(phosphooxy)-L-threonine + 2-oxoglutarate = (R)-3-hydroxy-2-oxo-4-phosphooxybutanoate + L-glutamate [RHEA:16573]
Step 3 of 3: phosphoserine phosphatase (EC 3.1.3.3). Genes: serB (NCTC10801_02732, A0A380U6S3)
  O-phospho-D-serine + H2O = D-serine + phosphate [RHEA:24873]
  O-phospho-L-serine + H2O = L-serine + phosphate [RHEA:21208]
